A KEGG organism pathway
Organism: Xanthomonas cucurbitae (Prokaryotes > Bacteria > other Gammaproteobacteria > Xanthomonas)
Genes are placed on KEGG's reference pathway by orthology. The organism may not use every step.

Reaction sequence 1:
(1) D-Galactonate => 2-Dehydro-3-deoxy-D-galactonate. D-Galactonate <=> 2-Dehydro-3-deoxy-D-galactonate + H2O (R03033, EC 4.2.1.6). Catalysed by galactonate dehydratase: EBN15_07595.
(2) 2-Dehydro-3-deoxy-D-galactonate => 2-Dehydro-3-deoxy-6-phospho-D-galactonate. ATP + 2-Dehydro-3-deoxy-D-galactonate <=> ADP + 2-Dehydro-3-deoxy-6-phospho-D-galactonate (R03387, EC 2.7.1.58). Catalysed by 2-dehydro-3-deoxygalactonokinase: EBN15_07585.
(3) 2-Dehydro-3-deoxy-6-phospho-D-galactonate => D-Glyceraldehyde 3-phosphate. 2-Dehydro-3-deoxy-6-phospho-D-galactonate <=> Pyruvate + D-Glyceraldehyde 3-phosphate (R01064, EC 4.1.2.21). Catalysed by 2-dehydro-3-deoxyphosphogalactonate aldolase: EBN15_07600.
(4) D-Glyceraldehyde 3-phosphate => 3-Phospho-D-glyceroyl phosphate. D-Glyceraldehyde 3-phosphate + Orthophosphate + NAD+ <=> 3-Phospho-D-glyceroyl phosphate + NADH + H+ (R01061, EC 1.2.1.12). Catalysed by glyceraldehyde 3-phosphate dehydrogenase (phosphorylating): gap (EBN15_14820).
(5) 3-Phospho-D-glyceroyl phosphate => 3-Phospho-D-glycerate. ATP + 3-Phospho-D-glycerate <=> ADP + 3-Phospho-D-glyceroyl phosphate (R01512, EC 2.7.2.3). Catalysed by phosphoglycerate kinase: EBN15_14800.

Further reactions:
* D-Galactose <=> alpha-D-Galactose (R10619, EC 5.1.3.3). Catalysed by aldose 1-epimerase: EBN15_05265.
* D-Tagatose 6-phosphate <=> D-Tagatose 1,6-bisphosphate. D-Tagatose 6-phosphate + ATP <=> D-Tagatose 1,6-bisphosphate + ADP (R03236, EC 2.7.1.11). Catalysed by ATP-dependent phosphofructokinase / diphosphate-dependent phosphofructokinase: EBN15_15355.
* D-Galactose => D-Galactono-1,4-lactone. D-Galactose + NAD+ <=> D-Galactono-1,4-lactone + NADH + H+ (R01094, EC 1.1.1.48). Catalysed by D-galactose 1-dehydrogenase: EBN15_03050.
* D-Galactose => D-Galactono-1,4-lactone. D-Galactose + NADP+ <=> D-Galactono-1,4-lactone + NADPH + H+ (R01097, EC 1.1.1.48). Catalysed by D-galactose 1-dehydrogenase: EBN15_03050.
* Lactose => alpha-D-Glucose + D-Galactose. Lactose + H2O <=> alpha-D-Glucose + D-Galactose (R01678, EC 3.2.1.23). Catalysed by beta-galactosidase: EBN15_05435, EBN15_19740.
* alpha-D-Glucose <=> alpha-D-Glucose 6-phosphate. ATP + alpha-D-Glucose <=> ADP + alpha-D-Glucose 6-phosphate (R01786, EC 2.7.1.2). Catalysed by glucokinase: EBN15_11100, EBN15_13400.
* Galactan => D-Galactose. Galactan + H2O <=> D-Galactose + Galactan (R01105, EC 3.2.1.23). Catalysed by beta-galactosidase: EBN15_05435, EBN15_19740; beta-galactosidase: EBN15_13455, EBN15_13495.
* alpha-D-Galactosyl-(1->3)-1D-myo-inositol <=> D-Galactose + myo-Inositol. alpha-D-Galactosyl-(1->3)-1D-myo-inositol + H2O <=> myo-Inositol + D-Galactose (R01194, EC 3.2.1.22). Catalysed by alpha-galactosidase: EBN15_09670.
* Raffinose => Sucrose. Raffinose + H2O <=> D-Galactose + Sucrose (R01103, EC 3.2.1.22). Catalysed by alpha-galactosidase: EBN15_09670.
* Sucrose => D-Glucose + D-Fructose. Sucrose + H2O <=> D-Fructose + D-Glucose (R00801, EC 3.2.1.20). Catalysed by alpha-glucosidase: EBN15_09325, EBN15_09335, EBN15_14675.
* Melibiose => D-Galactose + D-Glucose. Melibiose + H2O <=> D-Galactose + D-Glucose (R01101, EC 3.2.1.22). Catalysed by alpha-galactosidase: EBN15_09670.
* Stachyose => D-Galactose + Raffinose. Stachyose + H2O <=> Raffinose + D-Galactose (R03634, EC 3.2.1.22). Catalysed by alpha-galactosidase: EBN15_09670.
* D-Gal alpha 1->6D-Gal alpha 1->6D-Glucose => Melibiose + D-Galactose. D-Gal alpha 1->6D-Gal alpha 1->6D-Glucose + H2O <=> D-Galactose + Melibiose (R05549, EC 3.2.1.22). Catalysed by alpha-galactosidase: EBN15_09670.
* D-Glucose 1-phosphate <=> UDP-glucose. UTP + D-Glucose 1-phosphate <=> Diphosphate + UDP-glucose (R00289, EC 2.7.7.9). Catalysed by UTP--glucose-1-phosphate uridylyltransferase: galU (EBN15_10880).
* D-Glucose 1-phosphate <=> alpha-D-Glucose 6-phosphate (R00959, EC 5.4.2.2). Catalysed by phosphomannomutase / phosphoglucomutase: EBN15_18370.
* 3-beta-D-Galactosyl-sn-glycerol <=> Glycerol + D-Galactose. 3-beta-D-Galactosyl-sn-glycerol + H2O <=> D-Galactose + Glycerol (R01104, EC 3.2.1.22). Catalysed by alpha-galactosidase: EBN15_09670.
* Epimelibiose <=> D-Mannose + D-Galactose. Epimelibiose + H2O <=> D-Mannose + D-Galactose (R01329, EC 3.2.1.22). Catalysed by alpha-galactosidase: EBN15_09670.
* Melibiitol <=> D-Sorbitol + D-Galactose. Melibiitol + H2O <=> D-Sorbitol + D-Galactose (R02926, EC 3.2.1.22). Catalysed by alpha-galactosidase: EBN15_09670.

Compounds on the reference map, across all species:
UDP-glucose; D-Glucose; UDP-alpha-D-galactose; D-Fructose 6-phosphate; Sucrose; D-Fructose; D-Glucose 1-phosphate; Glycerone phosphate; Glycerol; D-Glyceraldehyde 3-phosphate; D-Galactose; myo-Inositol; D-Mannose; Lactose; alpha-D-Glucose; alpha-D-Galactose 1-phosphate; Raffinose; D-Glyceraldehyde; alpha-D-Glucose 6-phosphate; D-Sorbitol; D-Tagatose; D-Galactonate; alpha-D-Galactose; D-Tagatose 6-phosphate; D-Galactose 6-phosphate; N-Acetyl-D-galactosamine; 2-Dehydro-3-deoxy-D-galactonate; alpha-D-Galactosyl-(1->3)-1D-myo-inositol; 2-Dehydro-3-deoxy-6-phospho-D-galactonate; Stachyose; Galactitol; D-Galactosamine; D-Galactono-1,5-lactone; D-Galactono-1,4-lactone; UDP-alpha-D-galactofuranose; D-Tagatose 1,6-bisphosphate; Lactose 6'-phosphate; Melibiitol; Epimelibiose; 3-beta-D-Galactosyl-sn-glycerol; Melibiose; D-Gal alpha 1->6D-Gal alpha 1->6D-Glucose; Galactan; Galactitol 1-phosphate; N-Acetyl-D-galactosamine 6-phosphate; D-Galactosamine 6-phosphate

The pathway described above: Galactose metabolism - Xanthomonas cucurbitae
KEGG pathway xcz00052
Class: Metabolism > Carbohydrate metabolism

Modules complete in this genome:
* Galactonate degradation, De Ley-Doudoroff pathway, galactonate => glycerate-3P (M00552)

Related pathways:
* Glycolysis / Gluconeogenesis; Pentose phosphate pathway; Pentose and glucuronate interconversions; Fructose and mannose metabolism; Amino sugar and nucleotide sugar metabolism
